2608999.3 (emmamglass/ProbioticsAndWomensHealth): Lysine biosynthesis
Organism: Cupriavidus cauae
13 reactions and 30 genes.
The model file names no subsystems; reactions are grouped by the subsystem or pathway that their identifiers have in BiGG, VMH, KEGG or MetaCyc, so a group may be only a fragment of its pathway.
The model names genes by KEGG entries, such as cgd:CR3_1144. These are probably homologs, not this organism's own genes.

- N-Succinyl-L-2,6-diaminopimelate + H2O ⇌ Succinate + LL-2,6-Diaminopimelate in the cytosol. N-Succinyl-LL-2,6-diaminoheptanedioate amidohydrolase (EC 3.5.1.18), encoded by cgd:CR3_1144 or psuu:Psuf_059950 or brn:D1F64_11695.
- LL-2,6-Diaminopimelate ⇌ meso-2,6-Diaminopimelate in the cytosol. DAPE (EC 5.1.1.7), encoded by cgd:CR3_0131.
- UDP-N-acetylmuramoyl-L-alanyl-D-glutamate + ATP + meso-2,6-Diaminopimelate → UDP-N-acetylmuramoyl-L-alanyl-D-gamma-glutamyl-meso-2-6-diaminopimelate + ADP + Phosphate + H+ in the cytosol. Udp-N-Acetylmuramoyl-L-Alanyl-D-Glutamate:(L)-Meso-2,6-Diaminoheptanedioate Gamma-Ligase (Adp-Forming) (EC 6.3.2.13), encoded by cgd:CR3_2413 or smur:BWP33_05770.
- Ala-Ala + UDP-N-acetylmuramoyl-L-alanyl-D-gamma-glutamyl-meso-2-6-diaminopimelate + ATP ⇌ UDP-N-acetylmuramoyl-L-alanyl-D-glutamyl-6-carboxy-L-lysyl-D-alanyl- D-alanine + ADP + Phosphate + H+ in the cytosol. UDP-N-acetylmuramoyl-L-alanyl-D-glutamyl-meso-2,6-diaminopimeloyl-D-alanyl-D-alanine synthetase (EC 6.3.2.10, 6.3.2.15), encoded by net:Neut_0908 or hmo:HM1_1592 or halk:CUU95_12670 or cgd:CR3_2412.
- H+ + meso-2,6-Diaminopimelate → CO2 + L-Lysine in the cytosol. DAP-decarboxylase (EC 4.1.1.20), encoded by cgd:CR3_2548.
- Saccharopine + H2O + NAD ⇌ NADH + 2-Oxoglutarate + L-Lysine + H+ in the cytosol. N6-(L-1,3-Dicarboxypropyl)-L-Lysine:Nad+ Oxidoreductase (L-Lysine-Forming) (EC 1.5.1.7), encoded by bxe:Bxe_A1992.
- 2-Oxoglutarate + N-Succinyl-L-2,6-diaminopimelate ⇌ N-Succinyl-L-2-amino-6-oxopimelate + L-Glutamate in the cytosol. N-Succinyl-L-2,6-Diaminoheptanedioate:2-Oxoglutarate Amino-Transferase (EC 2.6.1.17), encoded by cuh:BJN34_10540 or bhz:ACR54_00475 or cgd:CR3_2216.
- 2-Oxoglutarate + L-2-Aminoadipate ⇌ 2-Oxoadipate + L-Glutamate in the cytosol. 2-Aminoadipic Aminotransferase (EC 2.6.1.39), encoded by kbs:EPA93_25850 or dai:Desaci_2415 or ccup:BKK81_15055 or rhz:RHPLAN_47570 or sti:Sthe_2225 or dor:Desor_4580 or dfg:B0537_08985 or cgd:CR3_1925 or ccup:BKK81_26205 or ctm:Cabther_A1999.
- H2O + Succinyl-CoA + tetrahydrodipicolinate ⇌ N-Succinyl-L-2-amino-6-oxopimelate + CoA in the cytosol. Succinyl-Coa:2,3,4,5-Tetrahydropyridine-2,6-Dicarboxylate N-Succinyltransferase (EC 2.3.1.117), encoded by cgd:CR3_1147.
- 2-Oxoglutarate + LL-2,6-Diaminopimelate → H2O + L-Glutamate + H+ + tetrahydrodipicolinate in the cytosol. Ll-Dap Aminotransferase (EC 2.6.1.83), encoded by ana:alr2765.
- tetrahydrodipicolinate + NAD ⇌ Dihydrodipicolinate + NADH + H+ in the cytosol. (S)-2,3,4,5-tetrahydropyridine-2,6-dicarboxylate:NAD(P)+ oxidoreductase (EC 1.3.1.26), encoded by cgd:CR3_2326 or cgd:CR3_2488.
- NADP + tetrahydrodipicolinate ⇌ NADPH + H+ + Dihydrodipicolinate in the cytosol. (S)-2,3,4,5-tetrahydropyridine-2,6-dicarboxylate:NAD(P)+ oxidoreductase (EC 1.3.1.26), encoded by cgd:CR3_2326 or cgd:CR3_2488.
- H2O + Acetyl-CoA + tetrahydrodipicolinate ⇌ L-2-Acetamido-6-oxopimelate + CoA in the cytosol. Acetyl-CoA:L-2,3,4,5-tetrahydrodipicolinate N2-acetyltransferase (EC 2.3.1.89), encoded by fsy:FsymDg_1057.

Genes: cgd:CR3_0131, cgd:CR3_1144, psuu:Psuf_059950, brn:D1F64_11695, cuh:BJN34_10540, bhz:ACR54_00475, cgd:CR3_2216, kbs:EPA93_25850, dai:Desaci_2415, ccup:BKK81_15055, rhz:RHPLAN_47570, sti:Sthe_2225, dor:Desor_4580, dfg:B0537_08985, cgd:CR3_1925, ccup:BKK81_26205, ctm:Cabther_A1999, cgd:CR3_2326, cgd:CR3_2488, net:Neut_0908, hmo:HM1_1592, halk:CUU95_12670, cgd:CR3_2412, cgd:CR3_2413, smur:BWP33_05770, fsy:FsymDg_1057, cgd:CR3_1147, bxe:Bxe_A1992, ana:alr2765, cgd:CR3_2548